# RNA biosynthesis > RNA polymerase II-dependent transcription > transcription elongation > ELONGATOR transcription elongation complex > component ELP4

Organism: Panicum hallii
Source: MapMan bin assignment (PLAZA 5.0)

Genes assigned to this bin (2):
- Pahal.4G072000
- Pahal.9G069900

Identifier: 15.3.5.2.4
Parent bin: RNA biosynthesis > RNA polymerase II-dependent transcription > transcription elongation > ELONGATOR transcription elongation complex
